# Peribacillus sp. RS7

Carbohydrate-active enzymes of this genome, by CAZy family (locus or protein name [GenBank protein]).
Taxonomy ID: 3242679
Lineage: cellular organisms; Bacteria; Bacillati; Bacillota; Bacilli; Caryophanales; Bacillaceae; Peribacillus; unclassified Peribacillus
Glycoside Hydrolases (GH) in 51 proteins; GlycosylTransferases (GT) in 51 proteins; Polysaccharide Lyases (PL) in 1 proteins; Carbohydrate Esterases (CE) in 10 proteins; Carbohydrate-Binding Modules (CBM) in 26 proteins

GH1 (6): ACDZ29_23820 [XGZ09261.1]; ACDZ29_22525 [XGZ09033.1]; ACDZ29_06535 [XGZ11085.1]; ACDZ29_22530 [XGZ09034.1]; ACDZ29_22320 [XGZ08999.1]; ACDZ29_17215 [XGZ08091.1]
GH3 (2): ACDZ29_21850 [XGZ08918.1]; ACDZ29_07645 (NagZ) [XGZ11264.1]
GH3+CBM6+GH30 (1): ACDZ29_06550 [XGZ11088.1]
GH4 (4): ACDZ29_19795 [XGZ08555.1]; ACDZ29_23790 [XGZ09255.1]; ACDZ29_26530 [XGZ09742.1]; ACDZ29_19275 [XGZ08469.1]
GH5 (1): ACDZ29_20950 [XGZ12623.1]
GH8 (1): ACDZ29_06725 [XGZ11121.1]
GH13 (7): ACDZ29_16650 [XGZ07995.1]; ACDZ29_08455 [XGZ11415.1]; ACDZ29_19720 [XGZ08543.1]; ACDZ29_16655 [XGZ07996.1]; ACDZ29_10230 [XGZ11749.1]; ACDZ29_17165 [XGZ08082.1]; ACDZ29_20145 (TreC) [XGZ08614.1]
GH14+CBM20 (1): ACDZ29_23925 [XGZ09280.1]
GH15 (1): ACDZ29_24435 [XGZ09372.1]
GH23 (2): ACDZ29_16910 [XGZ08041.1]; ACDZ29_23635 [XGZ09228.1]
GH25+CBM50 (1): ACDZ29_19655 [XGZ08532.1]
GH31+CBM32 (1): ACDZ29_26395 [XGZ09720.1]
GH32 (2): ACDZ29_04940 [XGZ10784.1]; ACDZ29_27410 [XGZ12857.1]
GH32+CBM66+CBM66+CBM38+CBM66 (1): ACDZ29_20735 [XGZ08716.1]
GH43 (1): ACDZ29_23385 [XGZ09182.1]
GH43+CBM91 (1): ACDZ29_05735 [XGZ10935.1]
GH65 (1): ACDZ29_17200 [XGZ08088.1]
GH68 (1): ACDZ29_04935 [XGZ10783.1]
GH73 (3): ACDZ29_20240 (fragment) [XGZ08629.1]; ACDZ29_20965 [XGZ08755.1]; ACDZ29_06680 [XGZ11113.1]
GH105 (1): ACDZ29_26650 [XGZ09766.1]
GH170 (3): ACDZ29_20060 [XGZ08599.1]; ACDZ29_26520 [XGZ09740.1]; ACDZ29_21845 [XGZ08917.1]
GH171 (1): ACDZ29_21855 [XGZ08919.1]
GHnc (2): ACDZ29_19880 [XGZ08568.1]; ACDZ29_27465 [XGZ12797.1]
GT2 (10): ACDZ29_06330 [XGZ11048.1]; ACDZ29_07820 (fragment) [XGZ11297.1]; ACDZ29_27810 [XGZ12706.1]; ACDZ29_01695 [XGZ10187.1]; ACDZ29_09095 [XGZ11534.1]; ACDZ29_28160 [XGZ12768.1]; ACDZ29_24225 [XGZ09334.1]; ACDZ29_24175 [XGZ09324.1]; ACDZ29_15300 [XGZ07740.1]; ACDZ29_28170 [XGZ12770.1]
GT4 (21): ACDZ29_09055 [XGZ11527.1]; ACDZ29_07200 [XGZ11205.1]; ACDZ29_27190 (BshA) [XGZ09866.1]; ACDZ29_24230 [XGZ09335.1]; ACDZ29_28185 (fragment) [XGZ12773.1]; ACDZ29_06640 [XGZ11105.1]; ACDZ29_01700 [XGZ10188.1]; ACDZ29_14750 [XGZ07643.1]; ACDZ29_09075 [XGZ11531.1]; ACDZ29_28205 (fragment) [XGZ12777.1]; ACDZ29_07195 [XGZ11204.1]; ACDZ29_24235 [XGZ09336.1]; ACDZ29_24160 [XGZ09321.1]; ACDZ29_14740 [XGZ07641.1]; ACDZ29_01755 [XGZ10199.1]; ACDZ29_09910 [XGZ11690.1]; ACDZ29_27870 [XGZ12718.1]; ACDZ29_24215 [XGZ09332.1]; ACDZ29_01735 [XGZ10195.1]; ACDZ29_09945 [XGZ11697.1]; ACDZ29_24165 [XGZ09322.1]
GT5 (1): ACDZ29_24415 (GlgA) [XGZ09369.1]
GT26 (2): ACDZ29_09060 [XGZ11528.1]; ACDZ29_01720 [XGZ10192.1]
GT28 (2): ACDZ29_25780 [XGZ09609.1]; ACDZ29_06850 [XGZ11142.1]
GT32 (1): ACDZ29_24180 [XGZ09325.1]
GT51 (6): ACDZ29_16000 [XGZ07869.1]; ACDZ29_27080 [XGZ09844.1]; ACDZ29_03020 [XGZ10435.1]; ACDZ29_05285 [XGZ10850.1]; ACDZ29_09610 [XGZ11634.1]; ACDZ29_08060 [XGZ11342.1]
GT119 (4): ACDZ29_18325 (SpovE) [XGZ08293.1]; ACDZ29_06035 [XGZ10993.1]; ACDZ29_17585 [XGZ08156.1]; ACDZ29_08415 [XGZ11407.1]
GT121 (1): ACDZ29_01690 [XGZ10186.1]
GT122 (1): ACDZ29_24220 [XGZ09333.1]
GT133 (1): ACDZ29_09915 [XGZ11691.1]
GTnc (1): ACDZ29_27825 (PseG) [XGZ12709.1]
PL12 (1): ACDZ29_01725 [XGZ10193.1]
CE4 (7): ACDZ29_25700 [XGZ09594.1]; ACDZ29_06860 (fragment) [XGZ11144.1]; ACDZ29_04150 [XGZ10646.1]; ACDZ29_11360 (PdaB) [XGZ11934.1]; ACDZ29_19025 [XGZ08423.1]; ACDZ29_06920 [XGZ11155.1]; ACDZ29_13545 (PdaA) [XGZ12306.1]
CE9 (2): ACDZ29_26400 (NagA) [XGZ09721.1]; ACDZ29_11695 (NagA) [XGZ11988.1]
CE14 (1): ACDZ29_27195 (Bshb1) [XGZ09867.1]
CBM34+GH13 (1): ACDZ29_16640 [XGZ07993.1]
CBM50 (9): ACDZ29_04600 [XGZ12456.1]; ACDZ29_20195 [XGZ08623.1]; ACDZ29_00185 [XGZ09918.1]; ACDZ29_02205 [XGZ10282.1]; ACDZ29_10310 [XGZ11765.1]; ACDZ29_13275 [XGZ12256.1]; ACDZ29_24770 [XGZ09433.1]; ACDZ29_25640 [XGZ09585.1]; ACDZ29_02030 (SafA) [XGZ10252.1]
CBM50+CBM50 (3): ACDZ29_07815 [XGZ11296.1]; ACDZ29_25290 [XGZ09524.1]; ACDZ29_03590 [XGZ10542.1]
CBM50+CBM50+CBM50 (2): ACDZ29_15370 [XGZ07752.1]; ACDZ29_09115 [XGZ11538.1]
CBM50+CBM50+GH18 (3): ACDZ29_25065 [XGZ09485.1]; ACDZ29_07950 [XGZ11322.1]; ACDZ29_05665 [XGZ10921.1]
CBMnc+GH13 (1): ACDZ29_24430 (GlgB) [XGZ12660.1]